beta-Alanine metabolism in Arcobacter sp. L
Subsystem of KBase model GCF_000284235.1, a genome-scale metabolic model of Arcobacter sp. L. It holds 4 reactions and 4 genes.
The model file names no subsystems; reactions are grouped by the subsystem or pathway that their identifiers have in BiGG, VMH, KEGG or MetaCyc, so a group may be only a fragment of its pathway.

1. 3-Hydroxypropionyl-CoA hydro-lyase, EC 4.2.1.116, 4.2.1.17
   3-Hydroxypropanoyl-CoA ⇌ H2O + Acrylyl-CoA  (cytosol)
   Genes: ABLL_RS09730

2. L-aspartate 1-carboxy-lyase (beta-alanine-forming), EC 4.1.1.11, 4.1.1.15
   L-Aspartate + H+ → CO2 + beta-Alanine  (cytosol)
   Genes: ABLL_RS02905

3. 3-aminopropanal:NAD+ oxidoreductase, EC 1.2.1.-, 1.2.1.19, 1.2.1.3
   NADH + 2 H+ + beta-Alanine ⇌ H2O + NAD + 3-Aminopropanal  (cytosol)
   Genes: ABLL_RS02585

4. (R)-Pantoate:beta-alanine ligase (AMP-forming), EC 6.3.2.1
   ATP + beta-Alanine + Pantoate → PPi + AMP + 2 H+ + PAN  (cytosol)
   Genes: ABLL_RS01805